L-isoleucine biosynthesis in Fusarium mundagurra

Class: Amino-acid biosynthesis. Proteins placed by automatic annotation (unreviewed entries).

Sub-pathway: 2-oxobutanoate from L-threonine
Step 1 of 1: threonine ammonia-lyase (EC 4.3.1.19). Genes: FMUND_4219 (A0A8H5YXL8)
  L-threonine = 2-oxobutanoate + NH4(+) [RHEA:22108]

Sub-pathway: L-isoleucine from 2-oxobutanoate
Step 1 of 4: acetolactate synthase (EC 2.2.1.6). Genes: FMUND_3791 (A0A8H6DN30)
  2 pyruvate + H(+) = (2S)-2-acetolactate + CO2 [RHEA:25249]
Step 2 of 4: ketol-acid reductoisomerase (NADP(+)) (EC 1.1.1.86); ketol-acid reductoisomerase [NAD(P)(+)] (EC 1.1.1.383). Genes: FMUND_10159 (A0A8H6D9F4)
  (2R)-2,3-dihydroxy-3-methylbutanoate + NADP(+) = (2S)-2-acetolactate + NADPH + H(+) [RHEA:22068]
  (2R,3R)-2,3-dihydroxy-3-methylpentanoate + NADP(+) = (S)-2-ethyl-2-hydroxy-3-oxobutanoate + NADPH + H(+) [RHEA:13493]
Step 3 of 4: dihydroxy-acid dehydratase (EC 4.2.1.9). Genes: FMUND_10512 (A0A8H5YCB5), FMUND_7653 (A0A8H5YK02)
  (2R,3R)-2,3-dihydroxy-3-methylpentanoate = (S)-3-methyl-2-oxopentanoate + H2O [RHEA:27694]
  (2R)-2,3-dihydroxy-3-methylbutanoate = 3-methyl-2-oxobutanoate + H2O [RHEA:24809]

Not placed at a step:
Other members. Genes: FMUND_14764 (A0A8H5XT27)
